Organism: Capsicum annuum
Source: MapMan bin assignment (PLAZA 5.0)

Genes assigned to this bin (1):
- CAN.G781.16

MapMan bin: Coenzyme metabolism > prenylquinone biosynthesis > ubiquinone biosynthesis > 4-hydroxybenzoate:polyprenyl diphosphate transferase (COQ2)
Identifier: 7.8.3.1
Parent bin: Coenzyme metabolism > prenylquinone biosynthesis > ubiquinone biosynthesis
